Pantothenate and CoA biosynthesis in unclassified Ruminococcus (metagenomic species pangenome msp_1833)
Subsystem of Gut microbiome atlas model msp_1833, a genome-scale metabolic model of unclassified Ruminococcus (metagenomic species pangenome msp_1833). It holds 10 reactions.
The model file names no subsystems; reactions are grouped by the subsystem or pathway that their identifiers have in BiGG, VMH, KEGG or MetaCyc, so a group may be only a fragment of its pathway.

reaction | equation | compartment | EC | gene rule | PMID
2-Acetolactate pyruvate-lyase (carboxylating) | 2 Pyruvate + H+ -> CO2 + ALCTT | cytosol | 2.2.1.6, 4.1.3.18 | - | -
2,3-Dihydroxy-3-methylbutanoate:NADP+ oxidoreductase (isomerizing) | NADPH + H+ + ALCTT -> NADP + 2,3-Dihydroxy-isovalerate | cytosol | 1.1.1.86 | - | -
2,3-Dihydroxy-3-methylbutanoate hydro-lyase | 2,3-Dihydroxy-isovalerate -> H2O + 3-Methyl-2-oxobutanoate | cytosol | 4.2.1.9 | - | -
5,10-Methylenetetrahydrofolate:3-methyl-2-oxobutanoate | H2O + 3-Methyl-2-oxobutanoate + 5-10-Methylenetetrahydrofolate <-> Tetrahydrofolate + 2-Dehydropantoate | cytosol | 2.1.2.11 | - | -
(R)-Pantoate:NADP+ 2-oxidoreductase | NADPH + H+ + 2-Dehydropantoate -> NADP + Pantoate | cytosol | 1.1.1.169 | - | -
N-[(R)-4'-Phosphopantothenoyl]-L-cysteine carboxy-lyase | H+ + (R)-4'-Phosphopantothenoyl-L-cysteine -> CO2 + Phosphopantetheine | cytosol | 4.1.1.36 | - | -
ATP:pantetheine-4'-phosphate adenylyltransferase | ATP + Phosphopantetheine <-> PPi + Dephospho-CoA | cytosol | 2.7.7.3 | - | -
ATP:dephospho-CoA 3'-phosphotransferase | ATP + Dephospho-CoA -> ADP + CoA | cytosol | 2.7.1.24 | - | -
CoA:apo-[acyl-carrier-protein] pantetheinephosphotransferase | CoA + apo-ACP -> Adenosine 3-5-bisphosphate + ACP | cytosol | 2.7.8.7 | - | -
ATP:pantothenate 4'-phosphotransferase | ATP + PAN -> ADP + 4-phosphopantothenate | cytosol | 2.7.1.33 | - | -